superoxide radicals degradation

Organism: Zea mays Ky21
Source: MaizeGDB_E2P2_Ky21 E2P2 pathway table (computationally predicted pathway/genome database)

Reaction steps:
1. 2 superoxide + 2 H+ => hydrogen peroxide + dioxygen (EC 1.15.1.1; SUPEROX-DISMUT-RXN; location: periplasm (sensu Gram-negative Bacteria), cytosol)
   enzyme: superoxide dismutase, encoded by Zm00031ab009360, Zm00031ab017540, Zm00031ab025610, Zm00031ab040560, Zm00031ab281320, Zm00031ab293320, Zm00031ab296180, Zm00031ab343570, Zm00031ab361010, Zm00031ab391960, Zm00031ab393660, Zm00031ab410300, Zm00031ab429240, Zm00031ab430060, Zm00031ab437970
2. 2 hydrogen peroxide => 2 H2O + dioxygen (EC 1.11.1.6, 1.11.1.21; CATAL-RXN; location: periplasm (sensu Gram-negative Bacteria), cytosol)
   no enzyme is linked to this step in the database

Genes (15): Zm00031ab009360, Zm00031ab017540, Zm00031ab025610, Zm00031ab040560, Zm00031ab281320, Zm00031ab293320, Zm00031ab296180, Zm00031ab343570, Zm00031ab361010, Zm00031ab391960, Zm00031ab393660, Zm00031ab410300, Zm00031ab429240, Zm00031ab430060, Zm00031ab437970

Identifier: DETOX1-PWY
Synonyms: removal of superoxide radicals
Pathway class: Reactive Oxygen Species Degradation
Part of: reactive oxygen species degradation
Evidence in the reference record: experimental

Summary (from the reference record of this pathway):
General background: All organisms living in an aerobic environment are exposed to reactive oxygen species (ROS) that are formed through metabolic processes and various environmental stresses such as drought, air pollutants, UV light and high light intensities, chilling temperatures and external chemicals [PMID 11997379]. ROS such as superoxide- and hydroxyl radicals as well as hydrogen peroxide can cause significant damage to cell organelles accommodating vital metabolic processes such as photosynthesis and respiration. Plants have developed a defense system to face oxidative stress and scavenge oxidative radicals in form of enzymes that can detoxify ROS, such as superoxide dismutase (SOD) and catalase (CAT) (this pathway). Active oxygen species are produced during the beta-oxidation of fatty acids or as a result of photorespiration [PMID 8819328]. Arabidopsis thaliana, a member of the mustard family (oilseed plants) stores energy reserves preliminary as lipids that undergo β-oxidation during germination. As a result of that metabolic process H2O2 is produced which is detoxified by catalase. Superoxide radicals are by-products of any electron chain operating in plant cells which are disposed by superoxide dismutase. As a result ROS can be found in any compartment of the cell and plants have developed small gene families encoding for SOD and CAT that are operating in the various cell compartments [PMID 9765550] [PMID 9214587]. About the pathway: SOD's represent the first line of defense against ROS converting superoxide radicals to hydrogen peroxide and water. SOD's are differentiated with regard to their metal cofactor. There are iron-dependent, manganese-dependent and copper/zinc-dependent SOD's found in plants which differ not only by their metal cofactor but also by their subcellular location. FeSOD's are located in chloroplasts and are regarded as the most ancient SOD group. MnSOD's are found in the mitochondrion and the peroxisome and are structurally very similar to FeSOD's. The last group, the Cu-ZnSOD's operates in chloroplasts, the cytosol and even extracellular space. They are structurally very different from the other two SOD groups because of the different electrical properties of copper in comparison to iron or manganese that caused a major structural change of the protein [PMID 11997379]. To date seven SOD's have been identified Arabidopsis, three of them iron-dependent, three having copper as metal cofactor and one manganese-dependent SOD [PMID 1731963] [PMID 2263641] [PMID 9765550]. It has been demonstrated that a copper-chaperone (AtCCS, At1g12520) is crucial for the activation of all three Cu/Zn-dependent SOD's in Arabdiopsis. The SOD holoenzyme usually constitutes either a homodimer or a homotetramer. However, the exact composition of the SOD's in Arabidopsis is currently not known and remains to be verified (here displayed as polypeptides). Catalase is second in the defense line against active oxygen converting hydrogen peroxide into water and oxygen. Three genes encoding subunits of catalase and at least 6 catalase isoenzymes have been identified in Arabidopsis so far [PMID 12232134] [PMID 9214587] [PMID 8819328] [PMID 8668130]. Besides their implication in detoxifying ROS, catalase is thought to play a role in the signal transduction pathway in plants leading to the development of SAR (systemic aquired resistance) [PMID 7953568]. The functional protein of catalase is a tetramer but the question whether it exists as homo- or heterotetramer of the corresponding subunits remains to be investigated.
